Organism: Vibrio eleionomae. Proteins placed by automatic annotation (unreviewed entries).

Member: 6-carboxytetrahydropterin synthase (EC 4.1.2.50). Genes: F9817_17270 (A0A7X4RW27)
  7,8-dihydroneopterin 3'-triphosphate + H2O = 6-carboxy-5,6,7,8-tetrahydropterin + triphosphate + acetaldehyde + 2 H(+) [RHEA:27966]
Member: 7-carboxy-7-deazaguanine synthase (EC 4.3.99.3). Genes: queE (F9817_10270, A0A7X4LL09)
  6-carboxy-5,6,7,8-tetrahydropterin + H(+) = 7-carboxy-7-carbaguanine + NH4(+) [RHEA:27974]
Member: 7-cyano-7-deazaguanine synthase (EC 6.3.4.20). Genes: queC (F9817_10265, A0A7X4LKN3)
  7-carboxy-7-carbaguanine + NH4(+) + 2 ATP = 7-cyano-7-carbaguanine + 2 AMP + 2 diphosphate + 2 H(+) [RHEA:27982]

Pathway: 7-cyano-7-deazaguanine biosynthesis (purine metabolism) in Vibrio eleionomae.
